L-tyrosine biosynthesis in Nocardiopsis algeriensis

Class: Amino-acid biosynthesis. Proteins placed by automatic annotation (unreviewed entries).

Sub-pathway: (4-hydroxyphenyl)pyruvate from prephenate (NAD(+) route)
Step 1 of 1: prephenate dehydrogenase (EC 1.3.1.12). Genes: FHS13_003322 (A0A841IRP7)
  prephenate + NAD(+) = 3-(4-hydroxyphenyl)pyruvate + CO2 + NADH [RHEA:13869]
